Organism: Micromonas pusilla CCMP1545
Source: MpusillaCyc enzyme list, placed on PMN pathways by enzyme name (computationally predicted pathway/genome database)

Steps:
1. 2 H2O + UTP => 2 H+ + 2 phosphate + UMP (EC 3.6.1.5)
   no enzyme is linked to this step in the database
   follows step 5
2. UDP + H2O => phosphate + UMP + H+ (EC 3.6.1.6)
   no enzyme is linked to this step in the database
   follows step 3
3. ATP + UMP => ADP + UDP (EC 2.7.4.22, 2.7.4.14)
   enzyme: UMP kinase, encoded by MICPUC2.EUGENE.0000031013, E_GW1.13.322.1, GM1.7960_G
   follows step 1
4. H2O + UTP => H+ + phosphate + UDP (EC 3.6.1.15)
   no enzyme is linked to this step in the database
   follows step 5
5. ATP + UDP => ADP + UTP (EC 2.7.4.6)
   no enzyme is linked to this step in the database
   follows step 3
6. ATP + UTP + L-glutamine + H2O => 2 H+ + ADP + phosphate + CTP + L-glutamate (EC 6.3.4.2)
   enzyme: CTP synthetase, gene not recorded
7. H2O + CTP => H+ + phosphate + CDP (EC 3.6.1.15)
   no enzyme is linked to this step in the database
8. ADP + CTP => ATP + CDP (EC 2.7.4.6)
   no enzyme is linked to this step in the database
   follows step 6
9. CDP + H2O => phosphate + CMP + H+ (EC 3.6.1.6)
   no enzyme is linked to this step in the database
   follows step 7, 11
10. 2 H2O + CTP => 2 H+ + 2 phosphate + CMP (EC 3.6.1.5)
   no enzyme is linked to this step in the database
   follows step 6
11. ATP + CMP <=> ADP + CDP (EC 2.7.4.14, 2.7.4.25)
   enzyme: CMP kinase, encoded by MICPUC2.EUGENE.0000031013, E_GW1.13.322.1
   follows step 9

Genes (3): MICPUC2.EUGENE.0000031013, E_GW1.13.322.1, GM1.7960_G

This is the pathway pyrimidine ribonucleotides interconversion

Identifier: PWY-5687
Synonyms: pyrimidine biosynthesis
Pathway class: Pyrimidine Nucleotide Biosynthesis
Linked pathways: UMP -> UMP biosynthesis I

Summary (from the reference record of this pathway):
General Background Pyrimidine and purine nucleotides represent fundamental compounds central to both primary metabolism and many aspects of secondary plant metabolism. Involved in many cellular processes, pyrimidines are considered of vital importance for growth, development and reproduction [PMID 16669783, 9576794]. The de novo biosynthesis of pyrimidine ribonucleotides gives rise to uridine-5'-phosphate (UMP) from which all other pyrimidines within the cell are derived. Further phosphotransfer and nucleotide modification reactions (illustrated in this pathway) convert the monophosphate to diphosphate and triphosphate nucleotides. UDP is of special importance as it serves as a glycosyl carrier in a plethora of reactions involved in many primary and secondary metabolism pathways. About This Pathway The pyrimidine nucleotide metabolism enclosing phosphotransfer and nucleotide modification routes appears to connect to a network of interacting metabolic pathways involved in growth and development which is not well understood [PMID 15561724]. The first enzyme of the pathway, uridylate kinase, catalyzes the phosphorylation of UMP to form UDP. The enzyme from plants catalyzes both the formation of UDP and CDP from their corresponding monophosphates, and was thus named UMP/CMP kinase [PMID 15604701]. The conserved glycine-rich sequence GGPG(S/A)GK, a hallmark for all eukaryotic monophosphokinases [PMID 17143579], has been found of significant importance for ATP binding and enzyme catalysis [PMID 1303803]. The next enzyme in the pathway, nucleoside diphosphate kinase (NDK), catalyzes a reaction in which the terminal phosphate of a nucleoside-triphosphate is transferred to a nucleoside-diphosphate - in this case, the transfer of a phosphate from ATP to UDP, forming UTP. The enzyme has a broad substrate specificity, and is involved in the biosynthesis of several nucleoside-triphosphates, including formation of CTP from CDP. In Arabidopsis thaliana the enzyme is encoded by a small gene family and has been demonstrated to mediate polar auxin transport in plants [PMID 15927941] and interact with other proteins conferring stress tolerance [PMID 12506203]. Interconversion between thymidine and cytidine nucleosides is made possible by the glutamine (or ammonia)-dependnet enzyme CTP synthetase.
